Organism: Medicago truncatula
Source: MapMan bin assignment (PLAZA 5.0)

Factor (1):
Medtr0050s0180

MapMan bin: Coenzyme metabolism > iron-sulfur cluster assembly machinery > plastid-to-cytosol iron-sulfur cluster transfer
Identifier: 7.11.4
Parent bin: Coenzyme metabolism > iron-sulfur cluster assembly machinery
Child terms with annotated genes: Coenzyme metabolism > iron-sulfur cluster assembly machinery > plastid-to-cytosol iron-sulfur cluster transfer > transfer factor (NEET) (1)
